A KEGG organism pathway
Organism: Nitrogeniibacter mangrovi (Prokaryotes > Bacteria > Betaproteobacteria > Nitrogeniibacter)
Projected from a reference pathway through KEGG orthologs, so not all of it need apply to this organism.

## Reactions
* 2-Hydroxy-2,4-pentadienoate => 4-Hydroxy-2-oxopentanoate. 2-Hydroxy-2,4-pentadienoate + H2O <=> 4-Hydroxy-2-oxopentanoate (R02601, EC 4.2.1.80). Catalysed by 2-oxopent-4-enoate/cis-2-oxohex-4-enoate hydratase: dmpE (G3580_00535), dmpE (G3580_08270).
* 4-Hydroxy-2-oxopentanoate => Pyruvate + Acetaldehyde. Acetaldehyde + Pyruvate <=> 4-Hydroxy-2-oxopentanoate (R00750, EC 4.1.3.39). Catalysed by 4-hydroxy-2-oxovalerate/4-hydroxy-2-oxohexanoate aldolase: dmpG (G3580_00550), dmpG (G3580_08280).
* Acetaldehyde => Acetyl-CoA. Acetaldehyde + CoA + NAD+ <=> Acetyl-CoA + NADH + H+ (R00228, EC 1.2.1.10). Catalysed by acetaldehyde/propanal dehydrogenase: G3580_00545, G3580_08275.
* 2-Hydroxymuconate <=> gamma-Oxalocrotonate (R03966, EC 5.3.2.6). Catalysed by 4-oxalocrotonate tautomerase: G3580_06650, G3580_06655.
* gamma-Oxalocrotonate => 2-Hydroxy-2,4-pentadienoate. gamma-Oxalocrotonate <=> 2-Hydroxy-2,4-pentadienoate + CO2 (R02602, EC 4.1.1.77). Catalysed by 2-oxo-3-hexenedioate decarboxylase: dmpH (G3580_00540), dmpH (G3580_08285).

This pathway is Dioxin degradation - Nitrogeniibacter mangrovi.
KEGG pathway azq00621
Class: Metabolism > Xenobiotics biodegradation and metabolism
